A KEGG organism pathway
Organism: Methanococcus maripaludis OS7 (Prokaryotes > Archaea > Methanobacteriota > Methanococcus)
The steps and any description are KEGG's general ones. This genome's genes are matched to them by orthology.

[Reactions]
- di-trans,poly-cis-Undecaprenyl diphosphate => di-trans,poly-cis-Undecaprenyl phosphate. di-trans,poly-cis-Undecaprenyl diphosphate + H2O <=> di-trans,poly-cis-Undecaprenyl phosphate + Orthophosphate (R05627, EC 3.6.1.27). Catalysed by undecaprenyl-diphosphatase: uppP (MMOS7_12530).

This pathway is Teichoic acid biosynthesis - Methanococcus maripaludis OS7.
KEGG pathway mmao00552
Class: Metabolism > Glycan biosynthesis and metabolism
